Regulon: Cagra.1671s0249 targets
Species: Capsella grandiflora
Database: PlantRegMap
Method: promoter motif matches that lie in conserved elements or pass the FunTFBS conservation filter

Targets with a functional binding site (FunTFBS) (77):
Cagra.0026s0048, Cagra.0062s0034, Cagra.0086s0023, Cagra.0114s0015, Cagra.0117s0006, Cagra.0133s0070, Cagra.0159s0001, Cagra.0239s0022, Cagra.0567s0013, Cagra.0568s0114, Cagra.0605s0070, Cagra.0605s0090, Cagra.0613s0014, Cagra.0666s0041, Cagra.0698s0032, Cagra.0787s0011, Cagra.0807s0008, Cagra.0824s0006, Cagra.0824s0007, Cagra.0876s0038, Cagra.0876s0039, Cagra.0888s0011, Cagra.0964s0004, Cagra.0993s0021, Cagra.10427s0021,
Cagra.10427s0022, Cagra.1105s0003, Cagra.11546s0017, Cagra.1179s0001, Cagra.1189s0048, Cagra.1225s0104, Cagra.1226s0033, Cagra.1305s0030, Cagra.1310s0008, Cagra.1372s0035, Cagra.1383s0016, Cagra.1383s0017, Cagra.1508s0072, Cagra.1597s0015, Cagra.1629s0020, Cagra.1637s0004, Cagra.1671s0409, Cagra.1725s0109, Cagra.1742s0025, Cagra.1822s0050, Cagra.1957s0008, Cagra.2098s0027, Cagra.2238s0028, Cagra.2240s0009, Cagra.2240s0010,
Cagra.2337s0004, Cagra.2374s0018, Cagra.2374s0019, Cagra.2407s0002, Cagra.2407s0003, Cagra.2481s0002, Cagra.2515s0071, Cagra.3086s0001, Cagra.3517s0059, Cagra.3568s0001, Cagra.3706s0022, Cagra.3706s0023, Cagra.4247s0007, Cagra.4326s0004, Cagra.4395s0064, Cagra.4395s0224, Cagra.4909s0048, Cagra.5105s0003, Cagra.5414s0060, Cagra.5641s0045, Cagra.6372s0005, Cagra.6757s0001, Cagra.6845s0030, Cagra.7286s0003, Cagra.9490s0007,
Cagra.9490s0008, Cagra.9501s0016

Targets with a motif in a conserved element (255):
Cagra.0334s0022, Cagra.0716s0002, Cagra.1472s0013, Cagra.2471s0012, Cagra.0751s0031, Cagra.2515s0023, Cagra.6164s0005, Cagra.0434s0066, Cagra.2692s0038, Cagra.3807s0030, Cagra.5641s0070, Cagra.2783s0001, Cagra.1268s0039, Cagra.1952s0030, Cagra.6181s0002, Cagra.4686s0012, Cagra.0906s0011, Cagra.1561s0058, Cagra.15822s0007, Cagra.1891s0028, Cagra.1383s0046, Cagra.1036s0002, Cagra.3166s0058, Cagra.1195s0012, Cagra.1891s0021,
Cagra.1225s0035, Cagra.1655s0056, Cagra.2453s0015, Cagra.1074s0001, Cagra.13611s0001, Cagra.1211s0006, Cagra.2692s0024, Cagra.0259s0007, Cagra.0562s0053, Cagra.3568s0005, Cagra.0050s0110, Cagra.4153s0021, Cagra.0402s0004, Cagra.2007s0014, Cagra.1671s0087, Cagra.3467s0018, Cagra.0647s0002, Cagra.3598s0014, Cagra.4553s0003, Cagra.1884s0011, Cagra.4395s0015, Cagra.0306s0002, Cagra.5414s0026, Cagra.4395s0011, Cagra.4205s0013,
Cagra.2941s0001, Cagra.5131s0012, Cagra.1742s0031, Cagra.2197s0004, Cagra.0569s0030, Cagra.2238s0031, Cagra.7623s0002, Cagra.8346s0001, Cagra.3706s0025, Cagra.4354s0011, Cagra.4222s0013, Cagra.3501s0117, Cagra.1742s0008, Cagra.12804s0011, Cagra.1372s0033, Cagra.0612s0078, Cagra.0483s0075, Cagra.0799s0102, Cagra.3704s0006, Cagra.0993s0049, Cagra.3166s0046, Cagra.1508s0034, Cagra.3132s0013, Cagra.4063s0004, Cagra.1305s0003,
Cagra.3706s0026, Cagra.0596s0022, Cagra.0917s0032, Cagra.11220s0006, Cagra.9490s0017, Cagra.3517s0004, Cagra.0568s0066, Cagra.1195s0011, Cagra.0562s0029, Cagra.4306s0004, Cagra.1508s0059, Cagra.5118s0049, Cagra.1642s0055, Cagra.0301s0111, Cagra.25155s0004, Cagra.2179s0045, Cagra.2848s0019, Cagra.0228s0027, Cagra.1671s0285, Cagra.4093s0031, Cagra.1036s0058, Cagra.4395s0028, Cagra.2489s0003, Cagra.0567s0018, Cagra.4243s0024,
Cagra.0922s0011, Cagra.1954s0003, Cagra.2636s0022, Cagra.0050s0009, Cagra.3356s0092, Cagra.0402s0079, Cagra.6254s0030, Cagra.2175s0039, Cagra.1517s0003, Cagra.0090s0019, Cagra.1110s0006, Cagra.10399s0013, Cagra.2515s0047, Cagra.2637s0016, Cagra.1632s0002, Cagra.1226s0060, Cagra.2350s0082, Cagra.1504s0066, Cagra.8586s0002, Cagra.5742s0007, Cagra.23907s0009, Cagra.4686s0006, Cagra.0596s0042, Cagra.1968s0012, Cagra.4395s0125,
Cagra.16778s0003, Cagra.1085s0067, Cagra.2692s0039, Cagra.2230s0008, Cagra.10399s0006, Cagra.0612s0086, Cagra.3356s0074, Cagra.1225s0068, Cagra.0483s0033, Cagra.1681s0047, Cagra.0578s0012, Cagra.7234s0004, Cagra.1561s0061, Cagra.0114s0061, Cagra.0096s0065, Cagra.4169s0010, Cagra.6943s0005, Cagra.0666s0009, Cagra.1796s0007, Cagra.3675s0008, Cagra.1393s0002, Cagra.0123s0001, Cagra.1655s0021, Cagra.1393s0003, Cagra.0568s0109,
Cagra.1517s0004, Cagra.2968s0002, Cagra.6254s0033, Cagra.4923s0004, Cagra.5770s0010, Cagra.18315s0003, Cagra.4243s0026, Cagra.0056s0012, Cagra.3517s0006, Cagra.0004s0017, Cagra.1655s0053, Cagra.0202s0028, Cagra.0612s0051, Cagra.7365s0005, Cagra.1261s0003, Cagra.1642s0086, Cagra.0068s0014, Cagra.0534s0014, Cagra.0799s0046, Cagra.4239s0010, Cagra.0263s0010, Cagra.1961s0097, Cagra.4538s0007, Cagra.2240s0032, Cagra.0824s0089,
Cagra.2329s0004, Cagra.3924s0007, Cagra.1226s0059, Cagra.3364s0021, Cagra.2925s0004, Cagra.2252s0009, Cagra.2527s0002, Cagra.1968s0157, Cagra.4610s0002, Cagra.4610s0001, Cagra.8346s0003, Cagra.1642s0081, Cagra.2098s0067, Cagra.0698s0031, Cagra.1961s0067, Cagra.0666s0017, Cagra.12428s0002, Cagra.1696s0022, Cagra.1310s0002, Cagra.1562s0012, Cagra.1150s0031, Cagra.4085s0001, Cagra.0932s0015, Cagra.2406s0001, Cagra.9785s0004,
Cagra.2418s0011, Cagra.0263s0009, Cagra.6420s0007, Cagra.0824s0056, Cagra.1013s0032, Cagra.2925s0005, Cagra.2231s0002, Cagra.1629s0049, Cagra.0402s0073, Cagra.0884s0003, Cagra.1777s0043, Cagra.15509s0001, Cagra.6414s0003, Cagra.1517s0045, Cagra.0434s0024, Cagra.0404s0006, Cagra.1393s0001, Cagra.0050s0029, Cagra.1264s0008, Cagra.3374s0004, Cagra.1074s0002, Cagra.3346s0017, Cagra.0796s0014, Cagra.1508s0104, Cagra.0993s0048,
Cagra.5414s0025, Cagra.0090s0020, Cagra.0812s0014, Cagra.7234s0003, Cagra.1744s0008, Cagra.0558s0002, Cagra.2925s0044, Cagra.1085s0086, Cagra.1655s0006, Cagra.1744s0002, Cagra.0345s0001, Cagra.2961s0018, Cagra.2179s0002, Cagra.0050s0067, Cagra.1383s0015, Cagra.4395s0037, Cagra.1013s0040, Cagra.1725s0131, Cagra.2925s0008, Cagra.1671s0284, Cagra.0605s0038, Cagra.1655s0050, Cagra.10399s0009, Cagra.13923s0007, Cagra.0751s0018,
Cagra.1671s0210, Cagra.2337s0005, Cagra.2350s0068, Cagra.1360s0006, Cagra.1629s0027
